Protoporphyrin-IX biosynthesis in Aureobasidium subglaciale EXF-2481

Class: Porphyrin-containing compound metabolism. Proteins placed by automatic annotation (unreviewed entries).

Sub-pathway: 5-aminolevulinate from glycine
Step 1 of 1: 5-aminolevulinate synthase (EC 2.3.1.37). Genes: AUEXF2481DRAFT_38163 (A0A074YG99)
  succinyl-CoA + glycine + H(+) = 5-aminolevulinate + CO2 + CoA [RHEA:12921]

Sub-pathway: coproporphyrinogen-III from 5-aminolevulinate
Step 1 of 4: porphobilinogen synthase (EC 4.2.1.24). Genes: AUEXF2481DRAFT_24464 (A0A074Z1B9)
  2 5-aminolevulinate = porphobilinogen + 2 H2O + H(+) [RHEA:24064]
Step 2 of 4: hydroxymethylbilane synthase (EC 2.5.1.61). Genes: AUEXF2481DRAFT_5851 (A0A074Y9C1)
  4 porphobilinogen + H2O = hydroxymethylbilane + 4 NH4(+) [RHEA:13185]
Step 4 of 4: uroporphyrinogen decarboxylase (EC 4.1.1.37). Genes: AUEXF2481DRAFT_700235 (A0A074ZKU6)
  uroporphyrinogen III + 4 H(+) = coproporphyrinogen III + 4 CO2 [RHEA:19865]
  uroporphyrinogen I + 4 H(+) = coproporphyrinogen I + 4 CO2 [RHEA:31239]

Sub-pathway: protoporphyrin-IX from protoporphyrinogen-IX
Step 1 of 1: protoporphyrinogen oxidase (EC 1.3.3.4). Genes: AUEXF2481DRAFT_1030 (A0A074YP15)
  protoporphyrinogen IX + 3 O2 = protoporphyrin IX + 3 H2O2 [RHEA:25576]

Not placed at a step:
Other members. Genes: AUEXF2481DRAFT_67020 (A0A074Y7E9), AUEXF2481DRAFT_94559 (A0A074YXE2), AUEXF2481DRAFT_25612 (A0A074Z021)
